D-alanine biosynthesis in Gracilibacillus kekensis

Class: Amino-acid biosynthesis. Proteins placed by automatic annotation (unreviewed entries).

Sub-pathway: D-alanine from L-alanine
Step 1 of 1: alanine racemase (EC 5.1.1.1). Genes: SAMN05216179_3332 (A0A1M7QLR0)
  L-alanine = D-alanine [RHEA:20249]
